Type X secretion system in Pseudonocardia autotrophica NBRC 12743

Genome GCF_003945385.1 (Actinomycetota); 1 of 6 orthologous groups present.

- ChiX, Type X secretion system peptidoglycan hydrolase component ChiX (COG6078): Pdca_RS13640 (WP_158092080.1, 312 aa)
Not found in this genome: ChiW (COG6077), ChiY (COG6079), ChiZ (COG6080), LydA (COG6081), ZliS (COG3926)
